DNA replication - Acaryochloris marina
KEGG pathway amr03030
Organism: Acaryochloris marina (Prokaryotes > Bacteria > Cyanobacteriota > Acaryochloris)
Genes are placed on KEGG's reference pathway by orthology. The organism may not use every step.
Class: Genetic Information Processing > Replication and repair

## Genes
- AM1_2401: exonuclease [K02342; EC 2.7.7.7]
- dnaE (AM1_0744): DNA polymerase III alpha subunit, putative [K02337; EC 2.7.7.7]
- dnaE (AM1_2512): DNA polymerase III alpha subunit [K02337; EC 2.7.7.7]
- dnaX (AM1_2292): DNA polymerase III gamma and tau subunits [K02343; EC 2.7.7.7]
- holB (AM1_6040): DNA polymerase III, delta prime subunit [K02341; EC 2.7.7.7]
- holA (AM1_3663): DNA polymerase III, delta subunit [K02340; EC 2.7.7.7]
- dnaN (AM1_3096): DNA polymerase III, beta subunit [K02338; EC 2.7.7.7]
- dnaB (AM1_5349): replicative DNA helicase [K02314; EC 5.6.2.3]
- dnaG (AM1_2562): DNA primase [K02316; EC 2.7.7.101]
- AM1_A0335: single-stranded DNA binding protein [K03111]
- AM1_3161: single-stranded DNA binding protein [K03111]
- rnhA (AM1_4670): ribonuclease HI [K03469; EC 3.1.26.4]
- rnhB (AM1_4107): ribonuclease HII [K03470; EC 3.1.26.4]
- ligA (AM1_1187): DNA ligase, NAD-dependent [K01972; EC 6.5.1.2]
